S-adenosyl-L-methionine biosynthesis in Macrococcus hajekii

Class: Amino-acid biosynthesis. Proteins placed by automatic annotation (unreviewed entries).

Sub-pathway: S-adenosyl-L-methionine from L-methionine
Step 1 of 1: methionine adenosyltransferase (EC 2.5.1.6). Genes: metK (ERX37_00525, A0A4R6BLF7)
  L-methionine + ATP + H2O = S-adenosyl-L-methionine + phosphate + diphosphate [RHEA:21080]
